A KEGG organism pathway
Organism: Isoptericola variabilis (Prokaryotes > Bacteria > Actinomycetota > Isoptericola)
Projected from a reference pathway through KEGG orthologs, so not all of it need apply to this organism.

## Reaction sequence 1 (genes listed for only part of it)
Step 1: GTP => Formamidopyrimidine nucleoside triphosphate. GTP + H2O <=> Formamidopyrimidine nucleoside triphosphate (R00428, EC 3.5.4.16). Catalysed by GTP cyclohydrolase IA: Isova_2655.
Step 2: Formamidopyrimidine nucleoside triphosphate => 2,5-Diaminopyrimidine nucleoside triphosphate. Formamidopyrimidine nucleoside triphosphate + H2O <=> 2,5-Diaminopyrimidine nucleoside triphosphate + Formate (R05046, EC 3.5.4.16). Catalysed by GTP cyclohydrolase IA: Isova_2655.
Step 3: 2,5-Diaminopyrimidine nucleoside triphosphate <=> 2,5-Diamino-6-(5'-triphosphoryl-3',4'-trihydroxy-2'-oxopentyl)-amino-4-oxopyrimidine (R05048, EC 3.5.4.16). Catalysed by GTP cyclohydrolase IA: Isova_2655.
Step 4: 2,5-Diamino-6-(5'-triphosphoryl-3',4'-trihydroxy-2'-oxopentyl)-amino-4-oxopyrimidine => 7,8-Dihydroneopterin 3'-triphosphate. 7,8-Dihydroneopterin 3'-triphosphate + H2O <=> 2,5-Diamino-6-(5'-triphosphoryl-3',4'-trihydroxy-2'-oxopentyl)-amino-4-oxopyrimidine (R04639, EC 3.5.4.16). Catalysed by GTP cyclohydrolase IA: Isova_2655.
Step 5: 7,8-Dihydroneopterin 3'-triphosphate => Dihydroneopterin phosphate. Reaction R04638. No gene is listed for this step.
Step 6: Dihydroneopterin phosphate => 7,8-Dihydroneopterin. Reaction R04621. No gene is listed for this step.
- Alternative to steps 5-6: 7,8-Dihydroneopterin 3'-triphosphate => 7,8-Dihydroneopterin. 7,8-Dihydroneopterin 3'-triphosphate + 3 H2O <=> 7,8-Dihydroneopterin + 3 Orthophosphate (R04620, EC 3.1.3.1). Catalysed by alkaline phosphatase D: Isova_1900.
Step 7: 7,8-Dihydroneopterin => 6-(Hydroxymethyl)-7,8-dihydropterin. 7,8-Dihydroneopterin <=> Glycolaldehyde + 6-(Hydroxymethyl)-7,8-dihydropterin (R03504, EC 4.1.2.25). Catalysed by dihydroneopterin aldolase / 2-amino-4-hydroxy-6-hydroxymethyldihydropteridine diphosphokinase: Isova_2653.
Step 8: 6-(Hydroxymethyl)-7,8-dihydropterin => 6-Hydroxymethyl-7,8-dihydropterin diphosphate. ATP + 6-(Hydroxymethyl)-7,8-dihydropterin <=> AMP + 6-Hydroxymethyl-7,8-dihydropterin diphosphate (R03503, EC 2.7.6.3). Catalysed by dihydroneopterin aldolase / 2-amino-4-hydroxy-6-hydroxymethyldihydropteridine diphosphokinase: Isova_2653.
Step 9: From the product of step 7: 6-(Hydroxymethyl)-7,8-dihydropterin => Dihydropteroate. 6-(Hydroxymethyl)-7,8-dihydropterin + 4-Aminobenzoate <=> Dihydropteroate + H2O (R03066, EC 2.5.1.15). Catalysed by dihydropteroate synthase: Isova_2654.
Step 10: From the product of step 8: 6-Hydroxymethyl-7,8-dihydropterin diphosphate => Dihydropteroate. 6-Hydroxymethyl-7,8-dihydropterin diphosphate + 4-Aminobenzoate <=> Diphosphate + Dihydropteroate (R03067, EC 2.5.1.15). Catalysed by dihydropteroate synthase: Isova_2654.
Step 11: Dihydropteroate => Dihydrofolate. ATP + Dihydropteroate + L-Glutamate <=> ADP + Orthophosphate + Dihydrofolate (R02237, EC 6.3.2.12, 6.3.2.17). Catalysed by dihydrofolate synthase / folylpolyglutamate synthase: Isova_1170.
Step 12: Dihydrofolate <=> Tetrahydrofolate. Tetrahydrofolate + NAD+ <=> Dihydrofolate + NADH + H+ (R00936, EC 1.5.1.3). Catalysed by dihydrofolate reductase: Isova_2564. Alternatively: Tetrahydrofolate + NADP+ <=> Dihydrofolate + NADPH + H+ (R00939, EC 1.5.1.3). Catalysed by dihydrofolate reductase: Isova_2564.

## Further reactions
- GTP => 2,5-Diamino-6-(5-phospho-D-ribosylamino)pyrimidin-4(3H)-one. GTP + 4 H2O <=> Formate + 2,5-Diamino-6-(5-phospho-D-ribosylamino)pyrimidin-4(3H)-one + 2 Orthophosphate (R00425, EC 3.5.4.25). Catalysed by 3,4-dihydroxy 2-butanone 4-phosphate synthase / GTP cyclohydrolase II: Isova_1508.
- GTP => (8S)-3',8-Cyclo-7,8-dihydroguanosine 5'-triphosphate. GTP + S-Adenosyl-L-methionine + Reduced acceptor <=> (8S)-3',8-Cyclo-7,8-dihydroguanosine 5'-triphosphate + 5'-Deoxyadenosine + L-Methionine + Acceptor (R09394, EC 4.1.99.22). Catalysed by GTP 3',8-cyclase: Isova_2235.
- (8S)-3',8-Cyclo-7,8-dihydroguanosine 5'-triphosphate => Precursor Z. (8S)-3',8-Cyclo-7,8-dihydroguanosine 5'-triphosphate + H2O <=> Precursor Z + Diphosphate (R11372, EC 4.6.1.17). Catalysed by cyclic pyranopterin monophosphate synthase: Isova_2220.
- Adenylated molybdopterin => Molybdoenzyme molybdenum cofactor. Adenylated molybdopterin + Molybdate <=> Molybdoenzyme molybdenum cofactor + AMP + H2O (R09735, EC 2.10.1.1). Catalysed by molybdopterin molybdotransferase: Isova_2221, Isova_2232.
- Dihydrofolate <=> Folate. Dihydrofolate + NAD+ <=> Folate + NADH + H+ (R02235, EC 1.5.1.3). Catalysed by dihydrofolate reductase: Isova_2564.
- Folate => Tetrahydrofolate. Tetrahydrofolate + 2 NAD+ <=> Folate + 2 NADH + 2 H+ (R00937, EC 1.5.1.3). Catalysed by dihydrofolate reductase: Isova_2564.
- Tetrahydrofolate <=> THF-L-glutamate. ATP + Tetrahydrofolate + L-Glutamate <=> ADP + Orthophosphate + THF-L-glutamate (R00942, EC 6.3.2.17). Catalysed by dihydrofolate synthase / folylpolyglutamate synthase: Isova_1170.
- Folate => Tetrahydrofolate. Tetrahydrofolate + 2 NADP+ <=> Folate + 2 NADPH + 2 H+ (R00940, EC 1.5.1.3). Catalysed by dihydrofolate reductase: Isova_2564.
- Dihydrofolate <=> Folate. Dihydrofolate + NADP+ <=> Folate + NADPH + H+ (R02236, EC 1.5.1.3). Catalysed by dihydrofolate reductase: Isova_2564.
- 7,8-Dihydrobiopterin => Tetrahydrobiopterin. Tetrahydrobiopterin + NADP+ <=> 7,8-Dihydrobiopterin + NADPH + H+ (R11765, EC 1.5.1.3). Catalysed by dihydrofolate reductase: Isova_2564.
- Chorismate => 4-Amino-4-deoxychorismate. Chorismate + L-Glutamine <=> 4-Amino-4-deoxychorismate + L-Glutamate (R01716, EC 2.6.1.85). Catalysed by para-aminobenzoate synthetase component II: Isova_0018; para-aminobenzoate synthetase component I: Isova_1742.
- THF-polyglutamate <=> THF-polyglutamate. ATP + THF-polyglutamate(n) + L-Glutamate <=> ADP + Orthophosphate + THF-polyglutamate(n+1) (R04241, EC 6.3.2.17). Catalysed by dihydrofolate synthase / folylpolyglutamate synthase: Isova_1170.

## Compounds on the reference map, across all species
GTP; Tetrahydrofolate; 5-Phospho-alpha-D-ribose 1-diphosphate; 4-Hydroxybenzoate; Chorismate; Glycolaldehyde; Dihydrobiopterin; Tetrahydrobiopterin; Dihydrofolate; Folate; 4-Aminobenzoate; Sepiapterin; Dihydropteroate; 5,6,7,8-Tetrahydromethanopterin; 6-(Hydroxymethyl)-7,8-dihydropterin; 2,5-Diamino-6-(5-phospho-D-ribosylamino)pyrimidin-4(3H)-one; Pyrimidodiazepine; 7,8-Dihydrobiopterin; THF-polyglutamate; 6-Pyruvoyltetrahydropterin; 6-Lactoyl-5,6,7,8-tetrahydropterin; 6-Hydroxymethyl-7,8-dihydropterin diphosphate; 7,8-Dihydroneopterin; 7,8-Dihydroneopterin 3'-triphosphate; Formamidopyrimidine nucleoside triphosphate; 2,5-Diaminopyrimidine nucleoside triphosphate; Molybdopterin; Dihydroneopterin phosphate; Neopterin; 7,8-Dihydromethanopterin; 2,5-Diamino-6-(5'-triphosphoryl-3',4'-trihydroxy-2'-oxopentyl)-amino-4-oxopyrimidine; Biopterin; THF-L-glutamate; 4-Amino-4-deoxychorismate; 4a-Hydroxytetrahydrobiopterin; 7-Cyano-7-carbaguanine; 7-Aminomethyl-7-carbaguanine; Molybdoenzyme molybdenum cofactor; Precursor Z; Tetrahydrosarcinapterin; Adenylated molybdopterin; Guanylyl molybdenum cofactor; 6-Carboxy-5,6,7,8-tetrahydropterin; 7-Carboxy-7-carbaguanine; L-threo-Tetrahydrobiopterin; 4-(beta-D-Ribofuranosyl)aniline 5'-phosphate; N-[(7,8-Dihydropterin-6-yl)methyl]-4-(beta-D-ribofuranosyl)aniline 5'-phosphate; 7,8-Dihydroneopterin 2'-phosphate; 7,8-Dihydroneopterin 2',3'-cyclic phosphate; 5,6,7,8-Tetrahydromonapterin; 7,8-Dihydromonapterin; 7,8-Dihydroxanthopterin; 7,8-Dihydromonapterin 3'-triphosphate; 4-(beta-D-Ribofuranosyl)phenol 5'-phosphate; (8S)-3',8-Cyclo-7,8-dihydroguanosine 5'-triphosphate; Cytidylyl molybdenum cofactor; Thio-molybdenum cofactor; 6-(1'-Hydroxy-2'-oxopropyl)-tetrahydropterin

The pathway described above: Folate biosynthesis - Isoptericola variabilis
KEGG pathway iva00790
Class: Metabolism > Metabolism of cofactors and vitamins

## Related pathways
- Purine metabolism; Benzoate degradation; Phenylalanine, tyrosine and tryptophan biosynthesis; One carbon pool by folate; Methane metabolism
